Organism: Homo sapiens

Components:
1. GFER (FAD-linked sulfhydryl oxidase ALR, UniProt P55789)
2. PDK2 ([Pyruvate dehydrogenase (acetyl-transferring)] kinase isozyme 2, mitochondrial, UniProt Q15119)
3. ANKRD52 (Serine/threonine-protein phosphatase 6 regulatory ankyrin repeat subunit C, UniProt Q8NB46)
4. KIAA0232 (Uncharacterized protein KIAA0232, UniProt Q92628)
5. COA7 (Cytochrome c oxidase assembly factor 7, UniProt Q96BR5)
6. TM2D3 (TM2 domain-containing protein 3, UniProt Q9BRN9)
7. ZNF223 (Zinc finger protein 223, UniProt Q9UK11)

Evidence: machine learning method evidence used in automatic assertion (ECO:0008004)

Complex: Predicted complex ANKRD52-COA7-GFER-KIAA0232 and others
Complex Portal accession: CPX-26101